L-methionine biosynthesis via de novo pathway in Thermococcus barophilus MP

Class: Amino-acid biosynthesis. Proteins placed by automatic annotation (unreviewed entries).

Sub-pathway: L-homoserine from L-aspartate
Step 1 of 3: aspartate kinase (EC 2.7.2.4). Genes: TERMP_00416 (F0LJC7)
  L-aspartate + ATP = 4-phospho-L-aspartate + ADP [RHEA:23776]

Not placed at a step:
Other members. Genes: TERMP_00085 (F0LHA1)
